AGORA2 Paenibacillus antibioticophila GD11: genome-scale metabolic model of Paenibacillus antibioticophila GD11 (version 2.01)
AGORA2 reconstructs the metabolism of human-associated microbes: drafts from KBase/ModelSEED refined with the DEMETER pipeline (Heinken et al. 2023, PMID 36658342).

The model has 1210 reactions, 1105 metabolites and 938 genes. Metabolites by compartment: cytoplasm 986, extracellular 119.
Reactions are grouped by the subsystem they have in other AGORA2 strains.

Subsystems (reactions, genes):
- Glycerophospholipid metabolism: 166, 25
- Exchange/demand reaction: 128, 115
- Transport, extracellular: 127, 195
- Fatty acid synthesis: 99, 17
- Cell wall biosynthesis: 64, 31
- Nucleotide interconversion: 61, 34
- Glycolysis/gluconeogenesis: 30, 39
- Valine, leucine, and isoleucine metabolism: 26, 15
- Folate metabolism: 23, 17
- Pyrimidine synthesis: 23, 18
- Pentose phosphate pathway: 22, 23
- Methionine and cysteine metabolism: 20, 16
- Arginine and proline metabolism: 19, 22
- Peptide metabolism: 18, 4
- Aminosugar metabolism: 16, 23
- Vitamin B12 metabolism: 15, 8
- Citric acid cycle: 15, 16
- Ubiquinone and other terpenoid-quinone biosynthesis: 15, 2
- Respiration: 15, 35
- Pyruvate metabolism: 14, 19
- Terpenoid backbone biosynthesis: 14, 11
- Vitamin B2 metabolism: 13, 12
- NAD metabolism: 13, 14
- Fructose and mannose metabolism: 13, 18
- Pentose and glucuronate interconversions: 12, 12
- Glycine, serine, alanine, and threonine metabolism: 12, 15
- Histidine metabolism: 12, 12
- Starch and sucrose metabolism: 12, 31
- Phenylalanine metabolism: 12, 12
- Pyrimidine catabolism: 12, 6
- Purine synthesis: 11, 12
- Purine catabolism: 10, 11
- CoA synthesis: 10, 9
- Heme synthesis: 10, 11
- Vitamin B6 metabolism: 8, 5
- Alanine and aspartate metabolism: 8, 10
- Tryptophan metabolism: 8, 5
- Urea cycle: 6, 7
- Thiamine metabolism: 6, 10
- Inositol phosphate metabolism: 5, 6
- Plant polysaccharide degradation: 5, 7
- Lysine metabolism: 5, 4
- Galactose metabolism: 5, 21
- Glutamate metabolism: 5, 13
- Unassigned: 5, 5
- Beta-alanine metabolism: 4, 2
- Nucleotide salvage pathway: 4, 4
- Tetrahydrobiopterin metabolism: 4, 3
- Cholesterol metabolism: 4, 6
- Glyoxylate and dicarboxylate metabolism: 4, 3
- Propanoate metabolism: 3, 3
- Glutathione metabolism: 3, 5
- Lipopolysaccharide biosynthesis: 3, 4
- Nitrogen metabolism: 3, 4
- Sulfur metabolism: 3, 11
- Tyrosine metabolism: 3, 6
- ROS detoxification: 3, 7
- Aminobenzoate degradation: 2, 3
- Fatty acid oxidation: 2, 5
- Nucleotide sugar metabolism: 2, 3
- Ascorbate and aldarate metabolism: 2, 1
- tRNA Charging: 2, 2
- Others: 2, 5
- Methane metabolism: 1, 1
- Biotin metabolism: 1, 2
- Miscellaneous: 1, 1
- Squalene and cholesterol synthesis: 1, 1
- Butanoate metabolism: 1, 1
- Oxidative phosphorylation: 1, 2
- Lipoate metabolism: 1, 1
- Selenoamino acid metabolism: 1, 1
- Reactions with no subsystem: 1, 0